Regulon: Sp_050710_kezc targets
Species: Spinacia oleracea
Database: PlantRegMap
Method: promoter scan with the factor's binding motif, no further support

Genes with the motif in their promoter (535):
Sp_000150_xqdo, Sp_000660_utjf, Sp_000770_yiis, Sp_000940_nrxn, Sp_001340_gcdp, Sp_001550_krfz, Sp_002621z87, Sp_002730_tzwu, Sp_002920_fdyn, Sp_003110_rkzf, Sp_003420_xguk, Sp_003680_etra, Sp_004290_aqxc, Sp_005140_fsrk, Sp_005341z262, Sp_006490_jnci, Sp_007170_wwxe, Sp_007530_rwpn, Sp_007790_iywn, Sp_008220_ifuz, Sp_008360_mwyy, Sp_008440_uxaj, Sp_008570_emmy, Sp_009670_cmqz, Sp_009980_wghz,
Sp_010660_fyio, Sp_010881z562, Sp_011700_iasr, Sp_011870_pdpw, Sp_011900_tpqq, Sp_012070_fxze, Sp_012930_wqok, Sp_012940_ezsp, Sp_015870_mpry, Sp_016350_nqfi, Sp_017140_ongf, Sp_017340_nfeo, Sp_018121z788, Sp_018390_jspf, Sp_019120_kdqo, Sp_019350_rznt, Sp_019360_wfou, Sp_020280_hqdp, Sp_021321z869, Sp_021491z879, Sp_021580_rmds, Sp_021810_twdn, Sp_022580_ejin, Sp_022990_uqrr, Sp_023030_jcto,
Sp_023110_gait, Sp_023121z907, Sp_023121z908, Sp_023121z909, Sp_023181z915, Sp_023750_tejd, Sp_024081z947, Sp_024610_ayxg, Sp_024700_azmj, Sp_025470_torf, Sp_026751z1030, Sp_026760_fiic, Sp_027130_ogme, Sp_027260_zmei, Sp_029240_ukme, Sp_029820_mnyw, Sp_030040_fzcy, Sp_030050_hxdw, Sp_030410_scnq, Sp_030620_zojp, Sp_031370_gqqu, Sp_031590_zhfj, Sp_032060_cxsd, Sp_032330_pjwz, Sp_032711z1181,
Sp_033580_iamr, Sp_034600_ojtf, Sp_034871z1345, Sp_035330_xauc, Sp_035670_czfw, Sp_035680_ggpu, Sp_035960_frti, Sp_036520_neac, Sp_037390_sctc, Sp_038420_gdau, Sp_039161z1478, Sp_039290_qrwe, Sp_039570_npik, Sp_040400_aufq, Sp_040570_hxzp, Sp_040900_eikf, Sp_041540_gotc, Sp_041920_cjyq, Sp_043470_udmr, Sp_043500_rycp, Sp_044100_fpmp, Sp_044320_gkjn, Sp_044820_ygfu, Sp_045180_migo, Sp_046740_fsze,
Sp_047280_oyje, Sp_048551z1779, Sp_048660_qyxd, Sp_048700_pato, Sp_048750_oise, Sp_049321z1802, Sp_049490_ncdr, Sp_049510_mmiq, Sp_049880_hzrx, Sp_051071z1858, Sp_051190_rgtw, Sp_052620_kqit, Sp_053240_gnca, Sp_053570_zyuz, Sp_053890_rrpy, Sp_054180_sjxk, Sp_054270_wmty, Sp_054380_doac, Sp_055020_skro, Sp_055430_uuch, Sp_055490_gomf, Sp_055970_ythd, Sp_056551z2035, Sp_057231z2063, Sp_058070_tthp,
Sp_058681z2126, Sp_058690_ykaq, Sp_058810_wkha, Sp_059220_tmsm, Sp_059260_juop, Sp_059360_pwqx, Sp_059490_xxdd, Sp_059870_nqmx, Sp_059990_fjik, Sp_060071z2162, Sp_060120_dzqn, Sp_061460_ctqy, Sp_061620_cwyu, Sp_062260_kxsf, Sp_062400_rdxo, Sp_063400_qmxz, Sp_063430_pqjh, Sp_063891z2258, Sp_064840_chzu, Sp_064950_ufaw, Sp_064960_mipu, Sp_065210_zdrs, Sp_066400_ihfo, Sp_066740_srto, Sp_066880_ofay,
Sp_067730_kgsx, Sp_067760_dkps, Sp_069561z2424, Sp_069750_onwf, Sp_071271z2481, Sp_071820_awat, Sp_071951z2521, Sp_072240_rtyf, Sp_073000_cadi, Sp_073080_jgne, Sp_073550_czdq, Sp_073740_jrcp, Sp_074761z2603, Sp_075451z2652, Sp_076050_ccay, Sp_076110_nmoy, Sp_076790_nnep, Sp_077120_xqhw, Sp_077260_zfdp, Sp_077800_eskm, Sp_078030_wunc, Sp_079720_cxkm, Sp_080700_zefd, Sp_081710_ciaf, Sp_082070_jdwe,
Sp_082210_ppiw, Sp_082330_issp, Sp_083800_cota, Sp_084020_wpsx, Sp_084220_yxac, Sp_084260_xjud, Sp_084560_quiw, Sp_084751z3002, Sp_085130_iaao, Sp_085140_guek, Sp_085820_zuqu, Sp_086630_trrj, Sp_087560_yiuf, Sp_087580_aiir, Sp_088010_jief, Sp_089871z3158, Sp_089950_cwtw, Sp_090680_icpf, Sp_091700_omhy, Sp_091841z3251, Sp_092060_ukro, Sp_092330_xcuy, Sp_092540_oipi, Sp_092611z3308, Sp_093611z3350,
Sp_093690_zpya, Sp_093811z3358, Sp_094430_hjkw, Sp_094500_mmgf, Sp_094840_irsr, Sp_095050_pozp, Sp_095070_jfsw, Sp_095150_dupf, Sp_095280_gkef, Sp_096131z3440, Sp_096520_defz, Sp_096770_zgfo, Sp_096880_deqe, Sp_098681z3560, Sp_098950_qrii, Sp_099450_wrnx, Sp_100170_rpdw, Sp_100690_uwqt, Sp_101720_amwt, Sp_102440_fsfr, Sp_102450_gius, Sp_102500_ntna, Sp_102580_mjsg, Sp_103190_meji, Sp_103440_uesh,
Sp_103541z3753, Sp_104340_fmow, Sp_104710_rdpq, Sp_104870_feuh, Sp_105941z3834, Sp_106020_gccs, Sp_106310_yfnn, Sp_106861z3866, Sp_107210_ystk, Sp_107460_mnsi, Sp_107720_rcai, Sp_108170_qwce, Sp_108680_qrjh, Sp_108910_xgxp, Sp_108990_hkdy, Sp_109100_qdsk, Sp_109251z4055, Sp_109430_qsjr, Sp_109650_kmox, Sp_109840_wtzj, Sp_110181z4102, Sp_111010_gfes, Sp_111070_gdwh, Sp_111570_ayfh, Sp_111661z4212,
Sp_112510_iptd, Sp_113211z4297, Sp_113250_asrf, Sp_113770_orfu, Sp_113931z4324, Sp_114511z4348, Sp_116420_qnkp, Sp_116541z4433, Sp_117811z4482, Sp_118480_pwaf, Sp_118840_ihni, Sp_119870_ogtc, Sp_119890_qext, Sp_119980_wtgf, Sp_120021z4568, Sp_121460_jegf, Sp_121841z4624, Sp_121960_wtzq, Sp_122440_oajd, Sp_122570_sqqx, Sp_123760_ehko, Sp_124510_qtir, Sp_124790_idzk, Sp_124990_sqjh, Sp_125030_woch,
Sp_126220_goei, Sp_126610_yyfw, Sp_127200_skuc, Sp_127311z4838, Sp_127351z4851, Sp_127351z4852, Sp_129031z4908, Sp_129111z4910, Sp_129280_dazu, Sp_129420_mqcj, Sp_129840_zhmt, Sp_130950_yqhm, Sp_131180_xhmn, Sp_131560_ejxs, Sp_131750_jxir, Sp_132280_cdhh, Sp_132870_jmnw, Sp_133440_aeew, Sp_134721z5142, Sp_135170_juxw, Sp_136000_inqf, Sp_136530_gyaj, Sp_136960_groi, Sp_137250_nntk, Sp_137651z5263,
Sp_140260_tsnp, Sp_140340_njja, Sp_140560_xdpg, Sp_142210_htyz, Sp_142400_umrj, Sp_143310_xark, Sp_143381z5536, Sp_143500_sfod, Sp_143860_tttw, Sp_144500_pget, Sp_145251z5631, Sp_145380_jjxy, Sp_145750_ihrn, Sp_146171z5676, Sp_147490_xwhf, Sp_147790_iofi, Sp_148210_yuyx, Sp_148271z5779, Sp_148411z5797, Sp_149141z5853, Sp_149150_iaof, Sp_149231z5857, Sp_149240_kndi, Sp_149411z5867, Sp_149681z5881,
Sp_149930_upms, Sp_150440_qycf, Sp_150510_uagx, Sp_151110_ewyx, Sp_151150_kxyd, Sp_151240_xxqh, Sp_152500_apue, Sp_152790_ctkw, Sp_153860_owfe, Sp_154390_jutx, Sp_156020_qeps, Sp_156790_ghtq, Sp_157390_gcto, Sp_157480_eiyp, Sp_157630_txcn, Sp_157830_zgfa, Sp_158021z6429, Sp_159080_hpfh, Sp_159200_hqts, Sp_159990_cpwk, Sp_160141z6579, Sp_160830_aetn, Sp_162310_pxun, Sp_162380_oisd, Sp_162550_qhge,
Sp_162590_hkzm, Sp_163091z6739, Sp_163460_kccu, Sp_163911z6837, Sp_164050_jmpr, Sp_164220_zecj, Sp_164611z6989, Sp_165230_prai, Sp_166020_iiem, Sp_166110_meny, Sp_166240_sfrz, Sp_166330_zfme, Sp_166550_yjgg, Sp_167571z7356, Sp_167940_eyqg, Sp_168270_dstp, Sp_168320_ejri, Sp_168400_uwjq, Sp_168730_ozen, Sp_169070_sgxt, Sp_169960_pamq, Sp_170411z7481, Sp_171981z7685, Sp_173220_qxoi, Sp_174200_hsjy,
Sp_174720_dzho, Sp_175080_syee, Sp_175101z7953, Sp_176110_hose, Sp_177210_cfrw, Sp_177820_cxwj, Sp_178041z8124, Sp_178080_rzem, Sp_178401z8147, Sp_178460_gqqq, Sp_180170_rpek, Sp_180250_rfny, Sp_180930_pgjt, Sp_181430_ukog, Sp_181720_jhsc, Sp_182751z8544, Sp_182800_koec, Sp_184020_fcrg, Sp_184200_fppz, Sp_184721z8921, Sp_185671z8995, Sp_185760_mddw, Sp_186261z9028, Sp_186890_haoc, Sp_187120_hqmf,
Sp_187141z9136, Sp_187370_zdum, Sp_187490_yzoy, Sp_188190_kfqm, Sp_188250_eihp, Sp_189051z9350, Sp_189721z9437, Sp_189990_udht, Sp_190571z9667, Sp_190870_wsei, Sp_191640_xxmk, Sp_191670_ejxc, Sp_191930_rtss, Sp_192770_nmfi, Sp_192840_npmu, Sp_192891z9939, Sp_193430_xucf, Sp_193801z10032, Sp_193890_zsia, Sp_194260_zfku, Sp_194330_ufsq, Sp_195060_nykh, Sp_195261z10188, Sp_195360_idtw, Sp_197340_nhno,
Sp_198340_focw, Sp_198661z10683, Sp_199250_wkex, Sp_199410_irgg, Sp_199621z10934, Sp_199710_jrts, Sp_199790_wadz, Sp_200401z10993, Sp_201411z11082, Sp_202210_yanm, Sp_203260_guye, Sp_203311z11552, Sp_203390_qypi, Sp_204310_synh, Sp_205151z11896, Sp_205930_asns, Sp_205970_ahor, Sp_206200_fwhp, Sp_206241z12036, Sp_206530_ouso, Sp_207821z12279, Sp_207890_eidr, Sp_207961z12448, Sp_208071z12766, Sp_208071z12833,
Sp_208071z12877, Sp_208131z12919, Sp_208141z12942, Sp_208171z12985, Sp_208181z13003, Sp_208181z13015, Sp_208181z13016, Sp_208181z13061, Sp_208181z13068, Sp_208211z13215, Sp_208280_ytsj, Sp_208331z13657, Sp_208351z13755, Sp_208351z13758, Sp_208391z13823, Sp_208391z13892, Sp_208441z14007, Sp_208451z14023, Sp_208451z14024, Sp_208451z14032, Sp_208451z14033, Sp_208491z14139, Sp_208491z14182, Sp_208591z14576, Sp_208591z14577,
Sp_208591z14583, Sp_208611z14603, Sp_208611z14619, Sp_208671z14704, Sp_208691z14737, Sp_208691z14758, Sp_208711z14781, Sp_208781z15024, Sp_208781z15030, Sp_208781z15091, Sp_208781z15092, Sp_208821z15197, Sp_208851z15281, Sp_209000_huaw, Sp_209021z15575, Sp_209031z15624, Sp_209041z15641, Sp_209081z15733, Sp_209161z15833, Sp_209231z15928, Sp_209231z15934, Sp_209261z16023, Sp_209261z16056, Sp_209321z16139, Sp_209321z16140,
Sp_209431z16241, Sp_209611z16375, Sp_209631z16442, Sp_209751z16516, Sp_209851z16645, Sp_209881z16661, Sp_209921z16693, Sp_210001z16747, Sp_210021z16779, Sp_210351z16995, Sp_210431z17051, Sp_210431z17054, Sp_210521z17123, Sp_210521z17124, Sp_210530_ntud, Sp_210531z17140, Sp_210880_iehg, Sp_211040_inmr, Sp_211251z17419, Sp_211391z17509, Sp_211441z17543, Sp_211441z17546, Sp_211441z17547, Sp_211800_urnc, Sp_212551z18000,
Sp_212561z18007, Sp_212670_ofcp, Sp_213070_hhax, Sp_213080_etwa, Sp_213161z18104, Sp_213320_urpk, Sp_213580_jkus, Sp_213590_gckk, Sp_214740_kqeg, Sp_216730_zaoz
